D-tagatose 6-phosphate degradation in Guptibacillus hwajinpoensis

Class: Carbohydrate metabolism. Proteins placed by automatic annotation (unreviewed entries).

Sub-pathway: D-glyceraldehyde 3-phosphate and glycerone phosphate from D-tagatose 6-phosphate
Step 1 of 2: tagatose-6-phosphate kinase (EC 2.7.1.144). Genes: AB986_15930 (A0A0J6CM99), AB986_03150 (A0A0J6FVD4)
  D-tagatofuranose 6-phosphate + ATP = D-tagatofuranose 1,6-bisphosphate + ADP + H(+) [RHEA:12420]
